Organism: Jeotgalibaca arthritidis. Proteins placed by automatic annotation (unreviewed entries).

Sub-pathway: L-leucine from 3-methyl-2-oxobutanoate
Step 1 of 4: 2-isopropylmalate synthase (EC 2.3.3.13). Genes: leuA (G7057_03800, A0A6G7K8V5)
  3-methyl-2-oxobutanoate + acetyl-CoA + H2O = (2S)-2-isopropylmalate + CoA + H(+) [RHEA:21524]
Step 2 of 4: 3-isopropylmalate dehydratase (EC 4.2.1.33). Genes: leuD (G7057_02540, A0A6G7K879), leuC (G7057_02545, A0A6G7K8B8)
  (2R,3S)-3-isopropylmalate = (2S)-2-isopropylmalate [RHEA:32287]
Step 3 of 4: 3-isopropylmalate dehydrogenase (EC 1.1.1.85). Genes: leuB (G7057_03795, A0A6G7K8V4)
  (2R,3S)-3-isopropylmalate + NAD(+) = 4-methyl-2-oxopentanoate + CO2 + NADH [RHEA:32271]
Step 4 of 4: branched-chain-amino-acid transaminase (EC 2.6.1.42). Genes: G7057_00345 (A0A6G7K740)
  L-leucine + 2-oxoglutarate = 4-methyl-2-oxopentanoate + L-glutamate [RHEA:18321]
  L-valine + 2-oxoglutarate = 3-methyl-2-oxobutanoate + L-glutamate [RHEA:24813]
  L-isoleucine + 2-oxoglutarate = (S)-3-methyl-2-oxopentanoate + L-glutamate [RHEA:24801]

Pathway: L-leucine biosynthesis (amino-acid biosynthesis) in Jeotgalibaca arthritidis.
